# Ribosome - Montipora capricornis (leaf plate montipora)
KEGG pathway mcaz03010
Organism: Montipora capricornis (leaf plate montipora) (Eukaryotes > Animals > other Eumetazoa > Cnidarians)
Projected from a reference pathway through KEGG orthologs, so not all of it need apply to this organism.
Only part of this genome's gene assignments is listed here.
Class: Genetic Information Processing > Translation

[Genes]
  138022504: 5.8S ribosomal RNA [K01986]
  138033571: large subunit ribosomal protein L1 [K02863]
  138049263: large subunit ribosomal protein L10 [K02864]
  138042213: large subunit ribosomal protein L10Ae [K02865]
  138014440: large subunit ribosomal protein L10e [K02866]
  138027587: large subunit ribosomal protein L11 [K02867]
  138031282: large ribosomal subunit protein uL5-like [K02868]
  138049901: large ribosomal subunit protein uL5-like [K02868]
  138021968: large subunit ribosomal protein L12e [K02870]
  138054485: large subunit ribosomal protein L13Ae [K02872]
  138022294: large subunit ribosomal protein L13e [K02873]
  138042394: large subunit ribosomal protein L14 [K02874]
  138022302: large subunit ribosomal protein L14e [K02875]
  138045934: large subunit ribosomal protein L15 [K02876]
  138022345: large subunit ribosomal protein L15e [K02877]
  138044428: large subunit ribosomal protein L16 [K02878]
  138047182: large subunit ribosomal protein L18 [K02881]
  138056780: large subunit ribosomal protein L18Ae [K02882]
  138059224: large subunit ribosomal protein L18e [K02883]
  138031286: large subunit ribosomal protein L19e [K02885]
  138038873: large subunit ribosomal protein L2 [K02886]
  138052024: large subunit ribosomal protein L20 [K02887]
  138042763: large subunit ribosomal protein L21 [K02888]
  138016759: large subunit ribosomal protein L21e [K02889]
  138051455: large subunit ribosomal protein L22e [K02891]
  138042870: large subunit ribosomal protein L23 [K02892]
  138046357: large subunit ribosomal protein L23Ae [K02893]
  138045727: large subunit ribosomal protein L23e [K02894]
  138038755: large subunit ribosomal protein L24 [K02895]
  138041007: large ribosomal subunit protein uL24-like [K02898]
  138043913: large ribosomal subunit protein bL27-like [K02899]
  138044189: large ribosomal subunit protein bL27-like [K02899]
  138013939: large subunit ribosomal protein L27Ae [K02900]
  138041838: large subunit ribosomal protein L27e [K02901]
  138018928: large subunit ribosomal protein L28e [K02903]
  138022055: large subunit ribosomal protein L3 [K02906]
  138025877: large subunit ribosomal protein L30 [K02907]
  138031301: large subunit ribosomal protein L30e [K02908]
  138014958: large subunit ribosomal protein L31e [K02910]
  138014951: large subunit ribosomal protein L32 [K02911]
  138022215: large subunit ribosomal protein L32e [K02912]
  138032327: large subunit ribosomal protein L34e [K02915]
  138030982: large subunit ribosomal protein L35Ae [K02917]
  138038777: large subunit ribosomal protein L36e [K02920]
  138042894: large subunit ribosomal protein L37Ae [K02921]
  138014496: large subunit ribosomal protein L3e [K02925]
  138043165: large subunit ribosomal protein L44e [K02929]
  138042065: large subunit ribosomal protein L4e [K02930]
  138045553: large subunit ribosomal protein L6e [K02934]
  138060297: large subunit ribosomal protein L7/L12 [K02935]
  138030749: large subunit ribosomal protein L7Ae [K02936]
  138032162: large subunit ribosomal protein L7e [K02937]
  138029633: large subunit ribosomal protein L8e [K02938]
  138051248: large subunit ribosomal protein L9 [K02939]
  138015853: large subunit ribosomal protein L9e [K02940]
  138032465: large subunit ribosomal protein LP0 [K02941]
  138031303: large subunit ribosomal protein LP1 [K02942]
  138045729: large subunit ribosomal protein LP2 [K02943]
  138039068: small subunit ribosomal protein S11 [K02948]
  138021921: small subunit ribosomal protein S11e [K02949]
  138056562: small subunit ribosomal protein S12 [K02950]
  138044242: small subunit ribosomal protein S13e [K02953]
  138022195: small subunit ribosomal protein S14e [K02955]
  138052471: small subunit ribosomal protein S15 [K02956]
  138041851: small ribosomal subunit protein uS8A [K02957]
  138018540: small subunit ribosomal protein S17 [K02961]
  138032703: small subunit ribosomal protein S17e [K02962]
  138028724: small subunit ribosomal protein S18e [K02964]
  138030283: small subunit ribosomal protein S19e [K02966]
  138021873: small subunit ribosomal protein S2 [K02967]
  138047538: small subunit ribosomal protein S20e [K02969]
  138047565: small subunit ribosomal protein S21e [K02971]
  138017025: small subunit ribosomal protein S23e [K02973]
  138021881: small subunit ribosomal protein S24e [K02974]
  138049680: small subunit ribosomal protein S26e [K02976]
  138027951: ubiquitin-small subunit ribosomal protein S27Ae [K02977]
  138041929: small subunit ribosomal protein S27e [K02978]
  138059098: small subunit ribosomal protein S2e [K02981]
  138027580: small subunit ribosomal protein S30e [K02983]
  138015008: small subunit ribosomal protein S3Ae [K02984]
  138016738: small subunit ribosomal protein S3e [K02985]
  138052396: small subunit ribosomal protein S4e [K02987]
  138027764: small subunit ribosomal protein S5 [K02988]
  138024088: small subunit ribosomal protein S5e [K02989]
  138052689: small subunit ribosomal protein S6 [K02990]
  138049988: small subunit ribosomal protein S6e [K02991]
  138045466: small subunit ribosomal protein S7e [K02993]
  138060495: small subunit ribosomal protein S9e [K02997]
  138013455: small subunit ribosomal protein SAe [K02998]
  138040870: guanine nucleotide-binding protein subunit beta-2-like 1 protein [K14753]
  138059571: peptidyl-tRNA hydrolase ICT1 (large subunit ribosomal protein L58) [K15033; EC 3.1.1.29]
  138051514: small subunit ribosomal protein S22 [K17401]
  138047054: small subunit ribosomal protein S23 [K17402]
  138056563: small ribosomal subunit protein mS25-like [K17404]
  138043291: small subunit ribosomal protein S26 [K17405]
  138033677: small subunit ribosomal protein S28 [K17407]
  138038687: small subunit ribosomal protein S29 [K17408]
  138038294: small subunit ribosomal protein S30 [K17409]
  138024565: small subunit ribosomal protein S33 [K17411]
  138042752: small subunit ribosomal protein S35 [K17413]
  138038860: small subunit ribosomal protein S36 [K17414]
  138029087: large subunit ribosomal protein L37 [K17418]
  138018440: large subunit ribosomal protein L38 [K17419]
  138028236: large subunit ribosomal protein L41 [K17422]
  138045463: large subunit ribosomal protein L43 [K17424]
  138047257: large subunit ribosomal protein L44 [K17425; EC 3.1.26.-]
  138057255: large subunit ribosomal protein L46 [K17427]
  138051376: large subunit ribosomal protein L47 [K17428]
  138027579: large subunit ribosomal protein L49 [K17430]
  138047435: large subunit ribosomal protein L50 [K17431]
  138038411: large subunit ribosomal protein L54 [K17435]
  138043214: pentatricopeptide repeat domain-containing protein 3 (small subunit ribosomal protein S39) [K17659]
